Organism: Glycine soja

Inferred computationally, by protein orthology, from the curated rice pathway; names of forms and residue numbers follow that pathway's proteins.

Steps, following the curated links (steps without a link are placed after those that make their inputs):

1. Tyrosine aminotransferase
Equation: L-Tyr + 2OG => L-Glu + HPP
Compartment: cytosol
Enzyme or catalyst: Homologues of aminotransferase / tyrosine transaminase, L-tyrosine:2-oxoglutarate transaminase activity (EC 2.6.1.5)
Where:
  L-Tyr = L-tyrosine zwitterion
  2OG = 2-oxoglutarate(2-)
  L-Glu = L-glutamate(1-)
  HPP = 3-(4-hydroxyphenyl)pyruvate
  Homologues of aminotransferase / tyrosine transaminase = any of LOC114378581, LOC114374634, LOC114416822, LOC114416821, LOC114378355
Followed by: step 2

2. Conversion of HPP to HGTA
Equation: HPP + O2 => CO2 + HGTA
Compartment: cytosol
Enzyme or catalyst: Homologues of 4-hydroxylphenyl pyruvate dehydrogenase/glyoxalase family protein, 4-hydroxyphenylpyruvate dioxygenase activity (EC 1.13.11.27)
Where:
  HGTA = homogentisate
  Homologues of 4-hydroxylphenyl pyruvate dehydrogenase/glyoxalase family protein = any of LOC114384147, LOC114384704
Followed by: step 3
Leads on, in another pathway, to: Conversion of HGTA to MPBQ

3. Homogentisate 1,2-dioxygenase
Equation: O2 + HGTA => 4MAA
Compartment: cytosol
Enzyme or catalyst: Homologues of homogentisate 1,2-dioxygenase, homogentisate 1,2-dioxygenase activity (EC 1.13.11.5)
Where:
  4MAA = 4-maleylacetoacetate
  Homologues of homogentisate 1,2-dioxygenase = any of LOC114416810, LOC114380340
Followed by: step 4

4. Maleylacetoacetate isomerase
Equation: 4MAA => 4FAA
Compartment: cytosol
Enzyme or catalyst: Homologues of glutathione S-transferase / maleylacetoacetate isomerase, maleylacetoacetate isomerase activity (EC 5.2.1.2)
Where:
  4FAA = 4-fumarylacetoacetate(2-)
  Homologues of glutathione S-transferase / maleylacetoacetate isomerase = any of LOC114394209, LOC114393757
Followed by: step 5

5. Fumarylacetoacetase
Equation: H2O + 4FAA => fumarate + ACA
Compartment: mitochondrion
Enzyme or catalyst: Homologues of fumarylacetoacetase, fumarylacetoacetase activity (EC 3.7.1.2)
Where:
  fumarate = fumaric acid
  ACA = acetoacetic acid
  Homologues of fumarylacetoacetase = any of LOC114420026, LOC114393542

6. Tyrosine aminotransferase
Equation: L-Tyr [plastid] + 2OG [plastid stroma] => L-Glu [plastid stroma] + p-hydroxyphenylpyruvate [plastid]
Enzyme or catalyst: Homologues of transaminase / tyrosine transaminase [plastid], L-tyrosine:2-oxoglutarate transaminase activity (EC 2.6.1.5)
Where:
  p-hydroxyphenylpyruvate = 4-hydroxyphenylpyruvic acid
  Homologues of transaminase / tyrosine transaminase = any of LOC114381509, LOC114421887, LOC114413137, LOC114381810

Members (17): LOC114374634, LOC114378355, LOC114378581, LOC114380340, LOC114381509, LOC114381810, LOC114384147, LOC114384704, LOC114393542, LOC114393757, LOC114394209, LOC114413137, LOC114416810, LOC114416821, LOC114416822, LOC114420026, LOC114421887

Name of the pathway: tyrosine degradation I
Plant Reactome R-GSO-1119506

Parent pathway: Amino acid catabolism